Organism: Olea europaea
Source: MapMan bin assignment (PLAZA 5.0)

Genes assigned to this bin (1):
- Oeu003918.1

MapMan bin: RNA processing > pre-mRNA splicing > spliceosome-associated non-snRNP MOS4-associated complex (MAC) > associated components > component MAC7
Identifier: 16.2.5.2.3
Parent bin: RNA processing > pre-mRNA splicing > spliceosome-associated non-snRNP MOS4-associated complex (MAC) > associated components
